One subsystem of EMBL GEMs Rathayibacter toxicus WAC3373, a genome-scale metabolic model of Rathayibacter toxicus WAC3373: 67 reactions and 37 genes.
The model file names no subsystems; reactions are grouped by the subsystem or pathway that their identifiers have in BiGG, VMH, KEGG or MetaCyc, so a group may be only a fragment of its pathway.

1. 2 Phosphoglycolate transport inout via proton symport
   H+ [extracellular space] + 2-Phosphoglycolate [extracellular space] <-> 2-Phosphoglycolate [cytosol] + H+ [cytosol]

2. L arabinitol transport via passive diffusion
   L Arabinitol [extracellular space] <-> L Arabinitol [cytosol]

3. ACYSBMNt
   Acetyl-cystine-bimane [cytosol] <-> Acetyl-cystine-bimane [extracellular space]

4. L asparagine reversible transport via proton symport
   L-Asparagine [extracellular space] + H+ [extracellular space] <-> L-Asparagine [cytosol] + H+ [cytosol]
   Genes: WP_082038153.1

5. BMNt
   Bimane [cytosol] <-> Bimane [extracellular space]

6. Butanesulfonate transport via ABC system
   ATP [cytosol] + H2O [cytosol] + Butanesulfonate [extracellular space] -> ADP [cytosol] + H+ [cytosol] + Phosphate [cytosol] + Butanesulfonate [cytosol]

7. Choline transport via ABC system
   ATP [cytosol] + H2O [cytosol] + Choline [extracellular space] -> ADP [cytosol] + Choline [cytosol] + H+ [cytosol] + Phosphate [cytosol]
   Genes: AYW78_RS04095 and AYW78_RS04085 and AYW78_RS04080 and AYW78_RS04090

8. Citrate transport in via Mg complex
   Citrate [extracellular space] + H+ [extracellular space] + Magnesium [extracellular space] -> Citrate [cytosol] + H+ [cytosol] + Magnesium [cytosol]
   Genes: WP_082038205.1

9. Citrate transport in via Mn complex
   Citrate [extracellular space] + H+ [extracellular space] + Mn2+ [extracellular space] -> Citrate [cytosol] + H+ [cytosol] + Mn2+ [cytosol]
   Genes: WP_082038205.1

10. Citrate transport in via Ni complex
   Citrate [extracellular space] + H+ [extracellular space] + Nickel [extracellular space] -> Citrate [cytosol] + H+ [cytosol] + Nickel [cytosol]
   Genes: WP_082038205.1

11. Citrate transport in via Co complex
   Citrate [extracellular space] + Co2+ [extracellular space] + H+ [extracellular space] -> Citrate [cytosol] + Co2+ [cytosol] + H+ [cytosol]
   Genes: WP_082038205.1

12. Citrate transport in via Ca complex
   Calcium [extracellular space] + Citrate [extracellular space] + H+ [extracellular space] -> Calcium [cytosol] + Citrate [cytosol] + H+ [cytosol]
   Genes: WP_082038205.1

13. Chloride transport via proton antiport (2:1) (periplasm)
   H+ [cytosol] + 2 Chloride [extracellular space] <-> 2 Chloride [cytosol] + H+ [extracellular space]

14. Cytosine transport in via proton symport
   Cytosine [extracellular space] + H+ [extracellular space] -> Cytosine [cytosol] + H+ [cytosol]
   Genes: AYW78_RS08315

15. Cys Gly transport in via symport
   Cys-Gly [extracellular space] + H+ [extracellular space] -> Cys-Gly [cytosol] + H+ [cytosol]

16. Dodecanoate transport via proton symport
   Dodecanoate (n-C12:0) [periplasm] + H+ [periplasm] -> Dodecanoate (n-C12:0) [cytosol] + H+ [cytosol]

17. D-serine transport via proton symport
   H+ [extracellular space] + D-Serine [extracellular space] <-> H+ [cytosol] + D-Serine [cytosol]

18. Ethanesulfonate transport via ABC system
   ATP [cytosol] + H2O [cytosol] + Ethanesulfonate [extracellular space] -> ADP [cytosol] + H+ [cytosol] + Phosphate [cytosol] + Ethanesulfonate [cytosol]

19. Iron (II) transport via ABC system
   ATP [cytosol] + H2O [cytosol] + Fe2+ [extracellular space] -> ADP [cytosol] + Fe2+ [cytosol] + H+ [cytosol] + Phosphate [cytosol]
   Genes: obgE

20. D-fructose transport via PEP:Pyr PTS
   Phosphoenolpyruvate [cytosol] + D-Fructose [extracellular space] -> D-Fructose 1-phosphate [cytosol] + Pyruvate [cytosol]
   Genes: AYW78_RS02510 or (AYW78_RS02505 and ptsP) or (AYW78_RS02505 and ptsP and AYW78_RS09015)

21. D-fructose transport in via proton symport (periplasm)
   D-Fructose [periplasm] + H+ [periplasm] -> D-Fructose [cytosol] + H+ [cytosol]
   Genes: AYW78_RS06005

22. Fumarate reversible transport via symport
   Fumarate [extracellular space] + H+ [extracellular space] <-> Fumarate [cytosol] + H+ [cytosol]
   Genes: AYW78_RS09735

23. D-glucose transport via ABC system, EC 3.6.3.17
   ATP [cytosol] + H2O [cytosol] + D-Glucose [extracellular space] -> ADP [cytosol] + D-Glucose [cytosol] + H+ [cytosol] + Phosphate [cytosol]
   Genes: AYW78_RS04720 and WP_042734113.1 and WP_042734120.1

24. D-gluconate transport via proton symport, reversible
   D-Gluconate [extracellular space] + H+ [extracellular space] <-> D-Gluconate [cytosol] + H+ [cytosol]
   Genes: AYW78_RS10730

25. D-glucuronate transport via proton symport, reversible
   D-Glucuronate [extracellular space] + H+ [extracellular space] <-> D-Glucuronate [cytosol] + H+ [cytosol]

26. L-glutamine transport via ABC system, EC 3.6.3.21
   ATP [cytosol] + H2O [cytosol] + L-Glutamine [extracellular space] -> ADP [cytosol] + L-Glutamine [cytosol] + H+ [cytosol] + Phosphate [cytosol]
   Genes: AYW78_RS09165 and WP_042734488.1 and WP_082038137.1

27. Glycine betaine transport via ABC system
   ATP [cytosol] + H2O [cytosol] + Glycine betaine [extracellular space] -> ADP [cytosol] + Glycine betaine [cytosol] + H+ [cytosol] + Phosphate [cytosol]
   Genes: AYW78_RS04095 and AYW78_RS04085 and AYW78_RS04080 and AYW78_RS04090

28. Glycerol transport via uniport (facilitated diffusion)
   Glycerol [extracellular space] -> Glycerol [cytosol]
   Genes: WP_081656746.1

29. Hexadecanoate transport via proton symport
   H+ [periplasm] + Hexadecanoate (n-C16:0) [periplasm] -> H+ [cytosol] + Hexadecanoate (n-C16:0) [cytosol]
   Genes: WP_082634593.1

30. Ydroxyphenylacetate transport in via proton symporter
   H+ [extracellular space] + 4-Hydroxyphenylacetate [extracellular space] <-> H+ [cytosol] + 4-Hydroxyphenylacetate [cytosol]

31. Isocitrate transport in via Mg complex
   H+ [extracellular space] + Magnesium [extracellular space] + Isocitrate [extracellular space] -> H+ [cytosol] + Isocitrate [cytosol] + Magnesium [cytosol]
   Genes: WP_082038205.1

32. Inositol transport in via proton symport
   H+ [extracellular space] + Myo-Inositol [extracellular space] <-> H+ [cytosol] + Myo-Inositol [cytosol]
   Genes: AYW78_RS10525

33. Isethionate transport via ABC system
   ATP [cytosol] + H2O [cytosol] + Isethionate [extracellular space] -> ADP [cytosol] + H+ [cytosol] + Phosphate [cytosol] + Isethionate [cytosol]

34. L LACt3
   L-Lactate [cytosol] + H+ [extracellular space] -> H+ [cytosol] + L-Lactate [extracellular space]

35. L malate reversible transport via proton symport
   H+ [extracellular space] + L-Malate [extracellular space] <-> H+ [cytosol] + L-Malate [cytosol]
   Genes: AYW78_RS09735

36. Maltose transport via ABC system, EC 3.6.3.19
   ATP [cytosol] + H2O [cytosol] + Maltose [extracellular space] -> ADP [cytosol] + H+ [cytosol] + Maltose [cytosol] + Phosphate [cytosol]
   Genes: AYW78_RS04720 and WP_042734113.1 and WP_042734120.1

37. MALTHPabc
   ATP [cytosol] + H2O [cytosol] + Maltoheptaose [extracellular space] -> ADP [cytosol] + H+ [cytosol] + Maltoheptaose [cytosol] + Phosphate [cytosol]
   Genes: AYW78_RS04720 and WP_042734113.1 and WP_042734120.1

38. Magnesium transport in/out via permease (no H+)
   Magnesium [extracellular space] -> Magnesium [cytosol]
   Genes: AYW78_RS03520

39. Mannitol transport via PEP:Pyr PTS
   Phosphoenolpyruvate [cytosol] + D-Mannitol [extracellular space] -> D-Mannitol 1-phosphate [cytosol] + Pyruvate [cytosol]

40. Manganese transport in via proton symport
   H+ [extracellular space] + Mn2+ [extracellular space] -> H+ [cytosol] + Mn2+ [cytosol]
   Genes: AYW78_RS01955

41. Molybdate transport via ABC system, EC 3.6.3.29
   ATP [cytosol] + H2O [cytosol] + Molybdate [extracellular space] -> ADP [cytosol] + H+ [cytosol] + Molybdate [cytosol] + Phosphate [cytosol]

42. Methanesulfonate transport via ABC system
   ATP [cytosol] + H2O [cytosol] + Methanesulfonate [extracellular space] -> ADP [cytosol] + H+ [cytosol] + Methanesulfonate [cytosol] + Phosphate [cytosol]

43. Sodium proton antiporter (H:NA is 2)
   Sodium [cytosol] + 2 H+ [extracellular space] -> 2 H+ [cytosol] + Sodium [extracellular space]
   Genes: AYW78_RS08045

44. Nitrate transport in via proton symport
   Nitrate [cytosol] + H+ [extracellular space] -> H+ [cytosol] + Nitrate [extracellular space]

45. O-antigen unit (O5) translocase
   H+ [periplasm] + Undecaprenyl diphosphate galactose-rhamnose-mannose-abequose-acetyl [cytosol] -> H+ [cytosol] + Undecaprenyl diphosphate galactose-rhamnose-mannose-abequose-acetyl [periplasm]

46. O-antigen unit (O5) translocase
   Undecaprenyl diphosphate galactose-rhamnose-mannose-abequose-acetyl [periplasm] -> Undecaprenyl diphosphate galactose-rhamnose-mannose-abequose-acetyl [extracellular space]

47. Octadecanoate transport via proton symport
   H+ [periplasm] + Octadecanoate (n-C18:0) [periplasm] -> H+ [cytosol] + Octadecanoate (n-C18:0) [cytosol]

48. Octadecenoate transport via proton symport
   H+ [periplasm] + Octadecenoate (n-C18:1) [periplasm] -> H+ [cytosol] + Octadecenoate (n-C18:1) [cytosol]

49. Phosphate transport via ABC system, EC 3.6.3.27
   ATP [cytosol] + H2O [cytosol] + Phosphate [extracellular space] -> ADP [cytosol] + H+ [cytosol] + 2 Phosphate [cytosol]
   Genes: pstB

50. Phosphate transport in/out via three Na+ symporter
   3 Sodium [extracellular space] + Phosphate [extracellular space] -> 3 Sodium [cytosol] + Phosphate [cytosol]

51. L-proline transport via ABC system
   ATP [cytosol] + H2O [cytosol] + L-Proline [extracellular space] -> ADP [cytosol] + H+ [cytosol] + Phosphate [cytosol] + L-Proline [cytosol]
   Genes: AYW78_RS04095 and AYW78_RS04085 and AYW78_RS04080 and AYW78_RS04090

52. D-ribose transport via ABC system, EC 3.6.3.17
   ATP [cytosol] + H2O [cytosol] + D-Ribose [extracellular space] -> ADP [cytosol] + H+ [cytosol] + Phosphate [cytosol] + D-Ribose [cytosol]
   Genes: AYW78_RS04720 and WP_042734113.1 and WP_042734120.1

53. L-serine transport via ABC system (periplasm)
   ATP [cytosol] + H2O [cytosol] + L-Serine [periplasm] -> ADP [cytosol] + H+ [cytosol] + Phosphate [cytosol] + L-Serine [cytosol]
   Genes: AYW78_RS08820 and AYW78_RS08830 and WP_042733880.1 and WP_042734493.1 and WP_082038139.1

54. SKMt2
   H+ [extracellular space] + Shikimate [extracellular space] <-> H+ [cytosol] + Shikimate [cytosol]
   Genes: AYW78_RS02385

55. Sulfate transport in via proton symport
   H+ [extracellular space] + Sulfate [extracellular space] -> H+ [cytosol] + Sulfate [cytosol]

56. Sulfoacetate transport via ABC system
   ATP [cytosol] + H2O [cytosol] + Sulfoacetate [extracellular space] -> ADP [cytosol] + H+ [cytosol] + Phosphate [cytosol] + Sulfoacetate [cytosol]

57. Taurine transport via ABC system, EC 3.6.3.36
   ATP [cytosol] + H2O [cytosol] + Taurine [extracellular space] -> ADP [cytosol] + H+ [cytosol] + Phosphate [cytosol] + Taurine [cytosol]

58. Thiamine transport via ABC system
   ATP [cytosol] + H2O [cytosol] + Thiamin [extracellular space] -> ADP [cytosol] + H+ [cytosol] + Phosphate [cytosol] + Thiamin [cytosol]

59. Thymine transport inout via proton symport
   H+ [extracellular space] + Thymine [extracellular space] <-> H+ [cytosol] + Thymine [cytosol]

60. Trehalose  transport via ABC system
   ATP [cytosol] + H2O [cytosol] + Trehalose [extracellular space] -> ADP [cytosol] + H+ [cytosol] + Phosphate [cytosol] + Trehalose [cytosol]
   Genes: AYW78_RS04720 and WP_042734113.1 and WP_042734120.1

61. Uracil transport in via proton symport
   H+ [extracellular space] + Uracil [extracellular space] -> H+ [cytosol] + Uracil [cytosol]
   Genes: AYW78_RS01365

62. Urate permease
   H+ [extracellular space] + Urate [extracellular space] <-> H+ [cytosol] + Urate [cytosol]

63. D-xylose transport via ABC system
   ATP [cytosol] + H2O [cytosol] + D-Xylose [extracellular space] -> ADP [cytosol] + H+ [cytosol] + Phosphate [cytosol] + D-Xylose [cytosol]
   Genes: AYW78_RS04720 and WP_042734113.1 and WP_042734120.1

64. Citrate transport in via Zn complex
   Citrate [extracellular space] + H+ [extracellular space] + Zinc [extracellular space] -> Citrate [cytosol] + H+ [cytosol] + Zinc [cytosol]
   Genes: WP_082038205.1

65. Zinc transport out via antiport
   Zinc [cytosol] + H+ [extracellular space] + Potassium [extracellular space] -> H+ [cytosol] + Potassium [cytosol] + Zinc [extracellular space]
   Genes: AYW78_RS10590

66. Copper transport via ABC system, EC 3.6.3.4
   ATP [cytosol] + H2O [cytosol] + Cu2+ [extracellular space] -> ADP [cytosol] + Cu2+ [cytosol] + H+ [cytosol] + Phosphate [cytosol]
   Genes: AYW78_RS01395

67. Copper export via ATPase, EC 3.6.3.4
   ATP [cytosol] + Cu2+ [cytosol] + H2O [cytosol] -> ADP [cytosol] + H+ [cytosol] + Phosphate [cytosol] + Cu2+ [extracellular space]
   Genes: AYW78_RS01395

Genes: WP_082038153.1, AYW78_RS04095, AYW78_RS04085, AYW78_RS04080, AYW78_RS04090, WP_082038205.1, AYW78_RS08315, AYW78_RS01395, obgE, AYW78_RS02510, AYW78_RS02505, ptsP, AYW78_RS09015, AYW78_RS06005, AYW78_RS09735, AYW78_RS04720, WP_042734113.1, WP_042734120.1, AYW78_RS10730, AYW78_RS09165, WP_042734488.1, WP_082038137.1, WP_081656746.1, WP_082634593.1, AYW78_RS10525, AYW78_RS03520, AYW78_RS01955, AYW78_RS08045, pstB, AYW78_RS08820, AYW78_RS08830, WP_042733880.1, WP_042734493.1, WP_082038139.1, AYW78_RS02385, AYW78_RS01365, AYW78_RS10590

Subsystem: Transport